# Pentose and glucuronate interconversions - Pseudomonas tohonis
KEGG pathway ptw00040
Organism: Pseudomonas tohonis (Prokaryotes > Bacteria > other Gammaproteobacteria > Pseudomonas)
The steps and any description are KEGG's general ones. This genome's genes are matched to them by orthology.
Class: Metabolism > Carbohydrate metabolism

[Reactions]
* UDP-glucose <=> UDP-glucuronate. UDP-glucose + H2O + 2 NAD+ <=> UDP-glucuronate + 2 NADH + 2 H+ (R00286, EC 1.1.1.22). Catalysed by UDPglucose 6-dehydrogenase: udg (TUM18999_26570).
* D-Glucose 1-phosphate => UDP-glucose. UTP + D-Glucose 1-phosphate <=> Diphosphate + UDP-glucose (R00289, EC 2.7.7.9). Catalysed by UTP--glucose-1-phosphate uridylyltransferase: galU (TUM18999_26580).
* 2,5-Dioxopentanoate => 2-Oxoglutarate. 2,5-Dioxopentanoate + NADP+ + H2O <=> 2-Oxoglutarate + NADPH + H+ (R00264, EC 1.2.1.26). Catalysed by 2,5-dioxopentanoate dehydrogenase: TUM18999_27470.
* D-Ribulose 5-phosphate <=> D-Xylulose 5-phosphate (R01529, EC 5.1.3.1). Catalysed by ribulose-phosphate 3-epimerase: rpe (TUM18999_07640).
* D-Ribulose 1-phosphate <=> Glycerone phosphate + Glycolaldehyde (R12696, EC 4.1.2.17). Catalysed by L-fuculose-phosphate aldolase: TUM18999_12050.
